TCA cycle in Arthrobacter rhombi B Ar 00 02
Subsystem of EMBL GEMs Arthrobacter rhombi B Ar 00 02, a genome-scale metabolic model of Arthrobacter rhombi B Ar 00 02. It holds 3 reactions and 5 genes.
The model file names no subsystems; reactions are grouped by the subsystem or pathway that their identifiers have in BiGG, VMH, KEGG or MetaCyc, so a group may be only a fragment of its pathway.

- ATP + Bicarbonate + Pyruvate => ADP + H+ + Oxaloacetate + Phosphate in the cytosol. Pyruvate carboxylase (EC 6.4.1.1), encoded by WP_086994551.1 or WP_086999886.1.
- NAD+ + Dihydrolipoamide => H+ + NADH + Lipoamide in the cytosol. Pyruvate dehydrogenase (dihydrolipoamide dehydrogenase) reversible (EC 1.8.1.4), encoded by WP_086999851.1 or (WP_086995533.1 and WP_087000660.1).
- 2-Oxoglutarate + H+ + Lipoamide <=> CO2 + S Succinyldihydrolipoamide in the cytosol. Oxoglutarate dehydrogenase (lipoamide) (EC 1.2.4.2), no gene assigned.